Organism: Marinobacter litoralis. Proteins placed by automatic annotation (unreviewed entries).

Member: UDP-N-acetylglucosamine diphosphorylase (EC 2.7.7.23); glucosamine-1-phosphate N-acetyltransferase (EC 2.3.1.157). Genes: glmU (DOQ08_02390, A0A3M2RD24)
  N-acetyl-alpha-D-glucosamine 1-phosphate + UTP + H(+) = UDP-N-acetyl-alpha-D-glucosamine + diphosphate [RHEA:13509]
  alpha-D-glucosamine 1-phosphate + acetyl-CoA = N-acetyl-alpha-D-glucosamine 1-phosphate + CoA + H(+) [RHEA:13725]
Member: UDP-3-O-(3-hydroxymyristoyl)glucosamine N-acyltransferase (EC 2.3.1.191). Genes: lpxD (DOQ08_01189, A0A3M2RFC6)
  a UDP-3-O-[(3R)-3-hydroxyacyl]-alpha-D-glucosamine + a (3R)-hydroxyacyl-[ACP] = a UDP-2-N,3-O-bis[(3R)-3-hydroxyacyl]-alpha-D-glucosamine + holo-[ACP] + H(+) [RHEA:53836]
Member: lipid-A-disaccharide synthase (EC 2.4.1.182). Genes: lpxB (DOQ08_01186, A0A3M2REX9)
  a lipid X + a UDP-2-N,3-O-bis[(3R)-3-hydroxyacyl]-alpha-D-glucosamine = a lipid A disaccharide + UDP + H(+) [RHEA:67828]

Pathway: LPS lipid A biosynthesis (bacterial outer membrane biogenesis) in Marinobacter litoralis.
